Organism: Nonomuraea terrae. Proteins placed by automatic annotation (unreviewed entries).

Member: phosphoenolpyruvate carboxykinase (GTP) (EC 4.1.1.32). Genes: pckG (E1286_08440, A0A4V2YN43)
  oxaloacetate + GTP = phosphoenolpyruvate + GDP + CO2 [RHEA:10388]
Member: fructose-bisphosphatase (EC 3.1.3.11). Genes: glpX (E1286_31460, A0A4R4YC07)
  beta-D-fructose 1,6-bisphosphate + H2O = beta-D-fructose 6-phosphate + phosphate [RHEA:11064]
Member: glucose-6-phosphate isomerase (EC 5.3.1.9). Genes: pgi (E1286_33780, A0A4R4Y940)
  alpha-D-glucose 6-phosphate = beta-D-fructose 6-phosphate [RHEA:11816]
Member: triose-phosphate isomerase (EC 5.3.1.1). Genes: tpiA (E1286_44760, A0A4V2YHM6)
  D-glyceraldehyde 3-phosphate = dihydroxyacetone phosphate [RHEA:18585]

Pathway: gluconeogenesis (carbohydrate biosynthesis) in Nonomuraea terrae.
